Guanine degradation in Komagataeibacter rhaeticus

Class: Purine metabolism. Proteins placed by automatic annotation (unreviewed entries).

Sub-pathway: xanthine from guanine
Step 1 of 1: guanine deaminase (EC 3.5.4.3). Genes: guaD (GWK63_09845, A0A181CBN6)
  guanine + H2O + H(+) = xanthine + NH4(+) [RHEA:14665]
